1D-myo-inositol hexakisphosphate biosynthesis III (Spirodela polyrrhiza) in Chordaria linearis
Subsystem of 16bestgem Chordaria linearis, a genome-scale metabolic model of Chordaria linearis. It holds 3 reactions and 6 genes.

1. ATP:1D-myo-inositol-3,4,5,6-tetrakisphosphate 1-phosphotransferase (2.7.1.134-RXN)
   D-myo-inositol (3,4,5,6)-tetrakisphosphate + ATP <=> H+ + D-myo-inositol 1,3,4,5,6-pentakisphosphate + ADP  (cytosol)
   Genes: (C_linearis_contig26_6684_1) or (C_linearis_contig36_9205_1)

2. ATP:1D-myo-inositol 1,3,4,5,6-pentakisphosphate 2-phosphotransferase (RXN-7163)
   ATP + D-myo-inositol 1,3,4,5,6-pentakisphosphate => ADP + phytate + H+  (cytosol)
   Genes: (C_linearis_contig20_5170_1) or (C_linearis_contig34_8851_1)

3. 1D-myo-inositol-3-phosphate lyase (isomerizing) (MYO-INOSITOL-1-PHOSPHATE-SYNTHASE-RXN)
   D-glucopyranose 6-phosphate => 1D-myo-inositol 3-monophosphate  (cytosol)
   Genes: (C_linearis_contig28_7004_1) or (C_linearis_contig4_9877_1)